Arginine and proline metabolism - Prescottella equi
KEGG pathway req00330
Organism: Prescottella equi (Prokaryotes > Bacteria > Actinomycetota > Prescottella)
The steps and any description are KEGG's general ones. This genome's genes are matched to them by orthology.
Class: Metabolism > Amino acid metabolism

## Proline metabolism (module M00972, complete in this genome)
1. L-Ornithine <=> L-Glutamate 5-semialdehyde. L-Ornithine + 2-Oxoglutarate <=> L-Glutamate 5-semialdehyde + L-Glutamate (R00667, EC 2.6.1.13). Catalysed by ornithine--oxo-acid transaminase: rocD (REQ_35430).
2. L-Glutamate 5-semialdehyde <=> (S)-1-Pyrroline-5-carboxylate. L-Glutamate 5-semialdehyde <=> (S)-1-Pyrroline-5-carboxylate + H2O (R03314). Non-enzymatic.
3. (S)-1-Pyrroline-5-carboxylate <=> L-Proline. L-Proline + NAD+ <=> (S)-1-Pyrroline-5-carboxylate + NADH + H+ (R01248, EC 1.5.1.2). Catalysed by pyrroline-5-carboxylate reductase: proC (REQ_37720). Alternatively: L-Proline + NADP+ <=> (S)-1-Pyrroline-5-carboxylate + NADPH + H+ (R01251, EC 1.5.1.2). Catalysed by pyrroline-5-carboxylate reductase: proC.
4. L-Proline => (S)-1-Pyrroline-5-carboxylate. L-Proline + Quinone <=> (S)-1-Pyrroline-5-carboxylate + Hydroquinone (R01253, EC 1.5.5.2). Catalysed by proline dehydrogenase: REQ_14230.

## Proline biosynthesis, glutamate => proline (module M00015, complete in this genome)
1. L-Glutamate => L-Glutamyl 5-phosphate. ATP + L-Glutamate <=> ADP + L-Glutamyl 5-phosphate (R00239, EC 2.7.2.11). Catalysed by glutamate 5-kinase: proB (REQ_29810).
2. L-Glutamyl 5-phosphate => L-Glutamate 5-semialdehyde. L-Glutamate 5-semialdehyde + Orthophosphate + NADP+ <=> L-Glutamyl 5-phosphate + NADPH + H+ (R03313, EC 1.2.1.41). Catalysed by glutamate-5-semialdehyde dehydrogenase: proA (REQ_29700).
3. L-Glutamate 5-semialdehyde <=> (S)-1-Pyrroline-5-carboxylate. L-Glutamate 5-semialdehyde <=> (S)-1-Pyrroline-5-carboxylate + H2O (R03314). Non-enzymatic.
4. (S)-1-Pyrroline-5-carboxylate <=> L-Proline. Reaction R01251 (proC), as in step 3 of module M00972.

## Polyamine biosynthesis, arginine => agmatine => putrescine => spermidine (module M00133, partly present)
1. L-Arginine => Agmatine. L-Arginine <=> Agmatine + CO2 (R00566, EC 4.1.1.19). Catalysed by arginine decarboxylase: REQ_26370.
2. Agmatine => Putrescine. Reaction R01157. No gene is listed for this step.
3. New starting compound: S-Adenosyl-L-methionine => S-Adenosylmethioninamine. Reaction R00178. No gene is listed for this step.
4. S-Adenosylmethioninamine + Putrescine => Spermidine. S-Adenosylmethioninamine + Putrescine <=> 5'-Methylthioadenosine + Spermidine (R01920, EC 2.5.1.16). Catalysed by spermidine synthase: speE (REQ_28840).

## GABA biosynthesis, eukaryotes, putrescine => GABA (module M00135, partly present)
1. Putrescine => N-Acetylputrescine. Reaction R01156. No gene is listed for this step.
2. N-Acetylputrescine => N4-Acetylaminobutanal. N-Acetylputrescine + H2O + Oxygen <=> N4-Acetylaminobutanal + Ammonia + Hydrogen peroxide (R04025, EC 1.4.3.4). Catalysed by monoamine oxidase: REQ_00370, REQ_03580, REQ_17990.
3. N4-Acetylaminobutanal => 4-Acetamidobutanoate. N4-Acetylaminobutanal + NAD+ + H2O <=> 4-Acetamidobutanoate + NADH + H+ (R05050, EC 1.2.1.3). Catalysed by aldehyde dehydrogenase (NAD+): REQ_13770, REQ_36910, REQ_41210.
4. 4-Acetamidobutanoate => 4-Aminobutanoate. Reaction R01987. No gene is listed for this step.

## Further reactions
  L-Glutamate 5-semialdehyde => L-Glutamate. L-Glutamate 5-semialdehyde + NADP+ + H2O <=> L-Glutamate + NADPH + H+ (R13148, EC 1.2.1.88). Catalysed by 1-pyrroline-5-carboxylate dehydrogenase: REQ_14220.
  4-Guanidinobutanamide => 4-Guanidinobutanoate. 4-Guanidinobutanamide + H2O <=> 4-Guanidinobutanoate + Ammonia (R03180, EC 3.5.1.4). Catalysed by amidase: REQ_01410, REQ_05830, REQ_14940, REQ_26530, REQ_29220, REQ_32130, REQ_42820.
  4-Aminobutyraldehyde => 4-Aminobutanoate. 4-Aminobutyraldehyde + NADP+ + H2O <=> 4-Aminobutanoate + NADPH + H+ (R01986, EC 1.2.1.3). Catalysed by aldehyde dehydrogenase (NAD+): REQ_13770, REQ_36910, REQ_41210.
  4-Aminobutyraldehyde => 4-Aminobutanoate. 4-Aminobutyraldehyde + NAD+ + H2O <=> 4-Aminobutanoate + NADH + H+ (R02549, EC 1.2.1.3). Catalysed by aldehyde dehydrogenase (NAD+): REQ_13770, REQ_36910, REQ_41210.
  Putrescine => 4-Aminobutyraldehyde. Putrescine + Pyruvate <=> 4-Aminobutyraldehyde + L-Alanine (R08714, EC 2.6.1.113). Catalysed by putrescine---pyruvate transaminase: REQ_19920.
  N-Methylhydantoin <=> N-Carbamoylsarcosine. ATP + N-Methylhydantoin + 2 H2O <=> ADP + Orthophosphate + N-Carbamoylsarcosine (R03187, EC 3.5.2.14). Catalysed by N-methylhydantoinase A: hyuA (REQ_32040); N-methylhydantoinase B: hyuB (REQ_32030).
  L-Glutamate 5-semialdehyde => L-Glutamate. L-Glutamate 5-semialdehyde + NAD+ + H2O <=> L-Glutamate + NADH + H+ (R00245, EC 1.2.1.88). Catalysed by 1-pyrroline-5-carboxylate dehydrogenase: REQ_14220.
  (S)-1-Pyrroline-5-carboxylate => L-Glutamate. (S)-1-Pyrroline-5-carboxylate + NAD+ + 2 H2O <=> L-Glutamate + NADH + H+ (R00707, EC 1.2.1.88). Catalysed by 1-pyrroline-5-carboxylate dehydrogenase: REQ_14220.
  L-1-Pyrroline-3-hydroxy-5-carboxylate => Hydroxyproline. Hydroxyproline + NAD+ <=> L-1-Pyrroline-3-hydroxy-5-carboxylate + NADH + H+ (R03291, EC 1.5.1.2). Catalysed by pyrroline-5-carboxylate reductase: proC.
  L-1-Pyrroline-3-hydroxy-5-carboxylate => Hydroxyproline. Hydroxyproline + NADP+ <=> L-1-Pyrroline-3-hydroxy-5-carboxylate + NADPH + H+ (R03293, EC 1.5.1.2). Catalysed by pyrroline-5-carboxylate reductase: proC.
  L-4-Hydroxyglutamate semialdehyde => L-erythro-4-Hydroxyglutamate. L-erythro-4-Hydroxyglutamate + NADH + H+ <=> L-4-Hydroxyglutamate semialdehyde + NAD+ + H2O (R05051, EC 1.2.1.88). Catalysed by 1-pyrroline-5-carboxylate dehydrogenase: REQ_14220.
  L-1-Pyrroline-3-hydroxy-5-carboxylate => L-erythro-4-Hydroxyglutamate. L-1-Pyrroline-3-hydroxy-5-carboxylate + NAD+ + 2 H2O <=> L-erythro-4-Hydroxyglutamate + NADH + H+ (R04444, EC 1.2.1.88). Catalysed by 1-pyrroline-5-carboxylate dehydrogenase: REQ_14220.
  L-1-Pyrroline-3-hydroxy-5-carboxylate => L-erythro-4-Hydroxyglutamate. L-1-Pyrroline-3-hydroxy-5-carboxylate + NADP+ + 2 H2O <=> L-erythro-4-Hydroxyglutamate + NADPH + H+ (R04445, EC 1.2.1.88). Catalysed by 1-pyrroline-5-carboxylate dehydrogenase: REQ_14220.
  Peptide => L-Proline. Peptide + H2O <=> L-Proline + Peptide (R00135, EC 3.4.11.5). Catalysed by proline iminopeptidase: REQ_28670, REQ_32390.

## Modules complete in this genome
  Proline biosynthesis, glutamate => proline (M00015)
  Proline degradation, proline => glutamate (M00970)
  Proline metabolism (M00972)
